Organism: Rattus norvegicus (translated from human by orthology)
Evidence: text mining, prediction, high-throughput screens or automatic expansion of pathway diagrams; not curated as such by hand

Text-mined or predicted regulation:
Transcription factors without a cited paper, each regulates transcription of [this gene product]: Gata2 [PAZAR, DoRothEA confidence D]

Target: Ddx43
Identifier: M0R9C6